A KEGG organism pathway
Organism: Candidatus Phytoplasma oryzae (Prokaryotes > Bacteria > Mycoplasmatota > Phytoplasma)
Derived from the reference map by orthology, which does not show that the pathway is active here.
Only part of this genome's gene assignments is listed here.

## Reactions
  L-Methionine => S-Adenosyl-L-methionine. Orthophosphate + Diphosphate + S-Adenosyl-L-methionine <=> ATP + L-Methionine + H2O (R00177, EC 2.5.1.6). Catalysed by S-adenosylmethionine synthetase: metK (PIE28_01165).

The pathway described above: Cysteine and methionine metabolism - Candidatus Phytoplasma oryzae
KEGG pathway poe00270
Class: Metabolism > Amino acid metabolism
